Pinene, camphor and geraniol degradation - Oligella ureolytica
KEGG pathway oue00907
Organism: Oligella ureolytica (Prokaryotes > Bacteria > Betaproteobacteria > Oligella)
Projected from a reference pathway through KEGG orthologs, so not all of it need apply to this organism.
Class: Metabolism > Metabolism of terpenoids and polyketides

Reactions
  3-Hydroxy-3-(4-methylpent-3-en-1-yl)glutaryl-CoA => 7-Methyl-3-oxo-6-octenoyl-CoA. 3-Hydroxy-3-(4-methylpent-3-en-1-yl)glutaryl-CoA <=> 7-Methyl-3-oxo-6-octenoyl-CoA + Acetate (R08090, EC 4.1.3.4). Catalysed by hydroxymethylglutaryl-CoA lyase: I6G29_08830.
  (2E)-5-Methylhexa-2,4-dienoyl-CoA => 3-Hydroxy-5-methylhex-4-enoyl-CoA. (2E)-5-Methylhexa-2,4-dienoyl-CoA + H2O <=> 3-Hydroxy-5-methylhex-4-enoyl-CoA (R08093, EC 4.2.1.17). Catalysed by 3-hydroxyacyl-CoA dehydrogenase / enoyl-CoA hydratase / 3-hydroxybutyryl-CoA epimerase / enoyl-CoA isomerase: fadB (I6G29_08565).
  3-Hydroxy-5-methylhex-4-enoyl-CoA => 5-Methyl-3-oxo-4-hexenoyl-CoA. 3-Hydroxy-5-methylhex-4-enoyl-CoA + NAD+ <=> 5-Methyl-3-oxo-4-hexenoyl-CoA + NADH + H+ (R08094, EC 1.1.1.35). Catalysed by 3-hydroxyacyl-CoA dehydrogenase / enoyl-CoA hydratase / 3-hydroxybutyryl-CoA epimerase / enoyl-CoA isomerase: fadB.
  cis-2-Methyl-5-isopropylhexa-2,5-dienoyl-CoA => 3-Hydroxy-2,6-dimethyl-5-methylene-heptanoyl-CoA. cis-2-Methyl-5-isopropylhexa-2,5-dienoyl-CoA + H2O <=> 3-Hydroxy-2,6-dimethyl-5-methylene-heptanoyl-CoA (R06411, EC 4.2.1.17). Catalysed by 3-hydroxyacyl-CoA dehydrogenase / enoyl-CoA hydratase / 3-hydroxybutyryl-CoA epimerase / enoyl-CoA isomerase: fadB.
  trans-2-Methyl-5-isopropylhexa-2,5-dienoyl-CoA => 3-Hydroxy-2,6-dimethyl-5-methylene-heptanoyl-CoA. trans-2-Methyl-5-isopropylhexa-2,5-dienoyl-CoA + H2O <=> 3-Hydroxy-2,6-dimethyl-5-methylene-heptanoyl-CoA (R06412, EC 4.2.1.17). Catalysed by 3-hydroxyacyl-CoA dehydrogenase / enoyl-CoA hydratase / 3-hydroxybutyryl-CoA epimerase / enoyl-CoA isomerase: fadB.
